Cell wall organisation > pectin > rhamnogalacturonan I > modification and degradation > alpha-L-arabinofuranosidase activities > bifunctional alpha-L-arabinofuranosidase and beta-D-xylosidase (BXL)
Oryza alta, MapMan bin assignment (PLAZA 5.0)

Identifier: 21.3.2.2.4.2
Parent bin: Cell wall organisation > pectin > rhamnogalacturonan I > modification and degradation > alpha-L-arabinofuranosidase activities

Genes assigned to this bin (19):
- GWHGAZTO002183
- GWHGAZTO011327
- GWHGAZTO011368
- GWHGAZTO011369
- GWHGAZTO013110
- GWHGAZTO013173
- GWHGAZTO020823
- GWHGAZTO030613
- GWHGAZTO031728
- GWHGAZTO045668
- GWHGAZTO054627
- GWHGAZTO063428
- GWHGAZTO063436
- GWHGAZTO063482
- GWHGAZTO063485
- GWHGAZTO065074
- GWHGAZTO065170
- GWHGAZTO072449
- GWHGAZTO080268
